Organism: Anthoceros agrestis
Source: MapMan bin assignment (PLAZA 5.0)

Lactoyl-glutathione lyase (1):
AagrBONN_evm.TU.Sc2ySwM_117.1384

Hydroxy-acyl-glutathione hydrolase (2):
AagrBONN_evm.TU.Sc2ySwM_344.1580, AagrBONN_evm.TU.Sc2ySwM_344.1644

Glutathione-independent glyoxalase (1):
AagrBONN_evm.TU.Sc2ySwM_362.503

D-lactate dehydrogenase (1):
AagrBONN_evm.TU.Sc2ySwM_228.4653

MapMan bin: Cellular respiration > glycolysis > methylglyoxal degradation
Identifier: 2.1.2
Parent bin: Cellular respiration > glycolysis
Child terms with annotated genes: Cellular respiration > glycolysis > methylglyoxal degradation > lactoyl-glutathione lyase (GLX1) (1); Cellular respiration > glycolysis > methylglyoxal degradation > hydroxy-acyl-glutathione hydrolase (GLX2) (2); Cellular respiration > glycolysis > methylglyoxal degradation > glutathione-independent glyoxalase (GLY-III) (1); Cellular respiration > glycolysis > methylglyoxal degradation > D-lactate dehydrogenase (1)
